AMP biosynthesis via salvage pathway in Flavivirga aquatica

Class: Purine metabolism. Proteins placed by automatic annotation (unreviewed entries).

Sub-pathway: AMP from ADP
Step 1 of 1: adenylate kinase (EC 2.7.4.3). Genes: adk (A8C32_15780, A0A1E5T9R3)
  AMP + ATP = 2 ADP [RHEA:12973]
